Pathway: Pyruvate metabolism - Thalassoglobus polymorphus
KEGG pathway tpol00620
Organism: Thalassoglobus polymorphus (Prokaryotes > Bacteria > Planctomycetota > Thalassoglobus)
Derived from the reference map by orthology, which does not show that the pathway is active here.
Class: Metabolism > Carbohydrate metabolism

[Pyruvate oxidation, pyruvate => acetyl-CoA (module M00307, complete in this genome)]
Step 1: Pyruvate + Thiamin diphosphate => 2-(alpha-Hydroxyethyl)thiamine diphosphate. Pyruvate + Thiamin diphosphate <=> 2-(alpha-Hydroxyethyl)thiamine diphosphate + CO2 (R00014, EC 1.2.4.1). Catalysed by pyruvate dehydrogenase E1 component: aceE (Mal48_00570).
Step 2: 2-(alpha-Hydroxyethyl)thiamine diphosphate + Enzyme N6-(lipoyl)lysine <=> [Dihydrolipoyllysine-residue acetyltransferase] S-acetyldihydrolipoyllysine + Thiamin diphosphate (R03270, EC 1.2.4.1). Catalysed by pyruvate dehydrogenase E1 component: aceE.
Step 3: [Dihydrolipoyllysine-residue acetyltransferase] S-acetyldihydrolipoyllysine <=> Acetyl-CoA + Enzyme N6-(dihydrolipoyl)lysine. Acetyl-CoA + Enzyme N6-(dihydrolipoyl)lysine <=> CoA + [Dihydrolipoyllysine-residue acetyltransferase] S-acetyldihydrolipoyllysine (R02569, EC 2.3.1.12). Catalysed by pyruvate dehydrogenase E2 component (dihydrolipoyllysine-residue acetyltransferase): aceF (Mal48_18480).
  Alternative to steps 1-3: Pyruvate => Acetyl-CoA. Pyruvate + CoA + NAD+ <=> Acetyl-CoA + CO2 + NADH + H+ (R00209, EC 1.2.1.104). Catalysed by pyruvate dehydrogenase E1 component: aceE; dihydrolipoyl dehydrogenase: lpdA (Mal48_12540), lpd (Mal48_37620); pyruvate dehydrogenase E2 component (dihydrolipoyllysine-residue acetyltransferase): aceF. Alternatively: 2 Reduced ferredoxin + Acetyl-CoA + CO2 + 2 H+ <=> 2 Oxidized ferredoxin + Pyruvate + CoA (R01196, EC 1.2.7.11). Catalysed by 2-oxoglutarate/2-oxoacid ferredoxin oxidoreductase subunit alpha: korA (Mal48_44900); 2-oxoglutarate/2-oxoacid ferredoxin oxidoreductase subunit beta: korB (Mal48_44910).
Step 4: Enzyme N6-(dihydrolipoyl)lysine <=> Enzyme N6-(lipoyl)lysine. Enzyme N6-(dihydrolipoyl)lysine + NAD+ <=> Enzyme N6-(lipoyl)lysine + NADH + H+ (R07618, EC 1.8.1.4). Catalysed by dihydrolipoyl dehydrogenase: lpdA, lpd.

[Phosphate acetyltransferase-acetate kinase pathway, acetyl-CoA => acetate (module M00579, complete in this genome)]
Step 1: Acetyl-CoA <=> Acetyl phosphate. Acetyl-CoA + Orthophosphate <=> CoA + Acetyl phosphate (R00230, EC 2.3.1.8). Catalysed by putative phosphotransacetylase: pduL (Mal48_02320).
Step 2: Acetyl phosphate <=> Acetate. ATP + Acetate <=> ADP + Acetyl phosphate (R00315, EC 2.7.2.1). Catalysed by acetate kinase: ackA_1 (Mal48_02290), ackA_2 (Mal48_12310).

[Further reactions]
  Pyruvate <=> Phosphoenolpyruvate. ATP + Pyruvate + Orthophosphate <=> AMP + Phosphoenolpyruvate + Diphosphate (R00206, EC 2.7.9.1). Catalysed by pyruvate, orthophosphate dikinase: ppdK (Mal48_37150).
  Oxaloacetate <=> (S)-Malate. (S)-Malate + NAD+ <=> Oxaloacetate + NADH + H+ (R00342, EC 1.1.1.37). Catalysed by malate dehydrogenase: mdh_3 (Mal48_29220).
  Acetate <=> Acetyl adenylate. ATP + Acetate <=> Diphosphate + Acetyl adenylate (R00316, EC 6.2.1.1). Catalysed by acetyl-CoA synthetase: acsA (Mal48_13620).
  Acetyl adenylate <=> Acetyl-CoA. Acetyl adenylate + CoA <=> AMP + Acetyl-CoA (R00236, EC 6.2.1.1). Catalysed by acetyl-CoA synthetase: acsA.
  Acetyl-CoA => Acetoacetyl-CoA. 2 Acetyl-CoA <=> CoA + Acetoacetyl-CoA (R00238, EC 2.3.1.9). Catalysed by acetyl-CoA C-acetyltransferase: thlA (Mal48_44610).
  (S)-Malate <=> Pyruvate. (S)-Malate + NAD+ <=> Pyruvate + CO2 + NADH + H+ (R00214, EC 1.1.1.38). Catalysed by malate dehydrogenase (oxaloacetate-decarboxylating): Mal48_10970.
  Pyruvate => Oxaloacetate. ATP + Pyruvate + HCO3- <=> ADP + Orthophosphate + Oxaloacetate (R00344, EC 6.4.1.1). Catalysed by pyruvate carboxylase: cfiB (Mal48_22860).
  Acetyl-CoA => Malonyl-CoA. ATP + Acetyl-CoA + HCO3- <=> ADP + Orthophosphate + Malonyl-CoA (R00742, EC 6.4.1.2). Catalysed by acetyl-CoA carboxylase, biotin carboxylase subunit: accC (Mal48_01110); acetyl-CoA carboxylase carboxyl transferase subunit alpha: accA (Mal48_13130); acetyl-CoA carboxylase carboxyl transferase subunit beta: accD (Mal48_05540); acetyl-CoA carboxylase biotin carboxyl carrier protein: accB (Mal48_01120).
  Acetyl-CoA <=> Acetate. Acetyl-CoA + Propanoate <=> Acetate + Propanoyl-CoA (R00928, EC 2.8.3.1). Catalysed by propionate CoA-transferase: ydiF (Mal48_44620).
  Acetyl-CoA => alpha-Isopropylmalate. alpha-Isopropylmalate + CoA <=> Acetyl-CoA + 3-Methyl-2-oxobutanoic acid + H2O (R01213, EC 2.3.3.13). Catalysed by 2-isopropylmalate synthase: leuA_1 (Mal48_03570), leuA_2 (Mal48_30260).
  (S)-Malate <=> Fumarate. (S)-Malate <=> Fumarate + H2O (R01082, EC 4.2.1.2). Catalysed by fumarate hydratase, class II: fumC (Mal48_04830).
  (S)-Lactate <=> Pyruvate. (S)-Lactate + NAD+ <=> Pyruvate + NADH + H+ (R00703, EC 1.1.1.27). Catalysed by L-lactate dehydrogenase: ldh_1 (Mal48_08700).
  Acetaldehyde <=> Acetate. Acetaldehyde + NAD+ + H2O <=> Acetate + NADH + H+ (R00710, EC 1.2.1.3). Catalysed by aldehyde dehydrogenase (NAD+): betB (Mal48_13730).

[Modules complete in this genome]
  Phosphate acetyltransferase-acetate kinase pathway, acetyl-CoA => acetate (M00579)
  Pyruvate oxidation, pyruvate => acetyl-CoA (M00307)
